Organism: Marinobacter segnicrescens. Proteins placed by automatic annotation (unreviewed entries).

Sub-pathway: (R)-lactate from methylglyoxal
Step 1 of 2: lactoylglutathione lyase (EC 4.4.1.5). Genes: SAMN04487962_10581 (A0A1I0CC47)
  (R)-S-lactoylglutathione = methylglyoxal + glutathione [RHEA:19069]
Step 2 of 2: hydroxyacylglutathione hydrolase (EC 3.1.2.6). Genes: gloB (SAMN04487962_10695, A0A1I0D1U8)
  an S-(2-hydroxyacyl)glutathione + H2O = a 2-hydroxy carboxylate + glutathione + H(+) [RHEA:21864]

Pathway: methylglyoxal degradation (secondary metabolite metabolism) in Marinobacter segnicrescens.
